Protein lipoylation via exogenous pathway in Anaerosolibacter carboniphilus

Class: Protein modification. Proteins placed by automatic annotation (unreviewed entries).

Sub-pathway: protein N(6)-(lipoyl)lysine from lipoate
Step 1 of 2: lipoate--protein ligase (EC 6.3.1.20). Genes: HNQ80_003546 (A0A841KVN3)
  L-lysyl-[lipoyl-carrier protein] + (R)-lipoate + ATP = N(6)-[(R)-lipoyl]-L-lysyl-[lipoyl-carrier protein] + AMP + diphosphate + H(+) [RHEA:49288]
